Ligand: LAC22
Organism: Oryza sativa Japonica Group
Protein name: Laccase-22

Receptors in cell-cell communication lists:
- BC1 (Transcription factor BC1): listed by PlantPhoneDB; from orthologs
- CESA4 (Cellulose synthase A catalytic subunit 4 [UDP-forming]): listed by PlantPhoneDB; from orthologs
- CESA7 (Cellulose synthase A catalytic subunit 7 [UDP-forming]): listed by PlantPhoneDB; from orthologs
- CESA9 (Cellulose synthase A catalytic subunit 9 [UDP-forming]): listed by PlantPhoneDB; from orthologs
- Os05g0163300: listed by PlantPhoneDB; from orthologs
- Os06g0560000 (Solute carrier family 40 member 1): listed by PlantPhoneDB; from orthologs
- Q5ZEL6: listed by PlantPhoneDB; from orthologs
- Q75IR4: listed by PlantPhoneDB; from orthologs